Organism: Lactuca sativa
Source: MapMan bin assignment (PLAZA 5.0)

Component (2):
Lsat_1_v5_gn_0_32360 Lsat_1_v5_gn_3_121920

Component (1):
Lsat_1_v5_gn_9_98220

MapMan bin: Chromatin organisation > DNA methylation > RNA-independent DNA methylation > BRAT1-BRP1 anti-silencing regulator complex
Identifier: 12.5.2.6
Parent bin: Chromatin organisation > DNA methylation > RNA-independent DNA methylation
Child terms with annotated genes: Chromatin organisation > DNA methylation > RNA-independent DNA methylation > BRAT1-BRP1 anti-silencing regulator complex > component BRAT1 (2); Chromatin organisation > DNA methylation > RNA-independent DNA methylation > BRAT1-BRP1 anti-silencing regulator complex > component BRP1 (1)
